698960.3 (emmamglass/bacterialvaginosis_interactions): Sphingolipid metabolism
Organism: Gardnerella greenwoodii 00703Dmash
6 reactions and 4 genes.
The model file names no subsystems; reactions are grouped by the subsystem or pathway that their identifiers have in BiGG, VMH, KEGG or MetaCyc, so a group may be only a fragment of its pathway.
Identifiers like bbf:BBB_0459 are KEGG genes, often of other species, which seem to stand in for this genome's matching genes.

1. R06099 (rxn15402_c), EC 3.2.1.23
   LacCer + H2O <=> alpha-D-Galactose + Glucocerebroside  (cytosol)
   Genes: bbf:BBB_0459 or bbp:BBPR_0482

2. Sulfatide sulfohydrolase (rxn06798_c), EC 3.1.6.1, 3.1.6.8
   Sulfatide + H2O <=> Cerebroside + Sulfate + H+  (cytosol)
   Genes: vir:X953_15095

3. Acylneuraminyl hydrolase (rxn15443_c), EC 3.2.1.18
   5-acetamido-3,5-dideoxy-D-glycero-beta-D-galacto-non-2-ulopyranosonate + Cerebroside <=> GM4 + H2O  (cytosol)
   Genes: gvh:HMPREF9231_0063

4. Sphinganine:NADP+ 3-oxidoreductase (rxn02134_c), EC 1.1.1.102
   Sphinganine + NADP <=> 3-Dehydrosphinganine + NADPH + H+  (cytosol)

5. Palmitoyl-CoA:L-serine C-palmitoyltransferase (decarboxylating) (rxn00948_c), EC 2.3.1.50
   L-Serine + H+ + Palmitoyl-CoA <=> 3-Dehydrosphinganine + CoA + CO2  (cytosol)

6. ATP:sphinganine 1-phosphotransferase (rxn02133_c), EC 2.7.1.91
   Sphinganine + ATP <=> Sphinganine 1-phosphate + ADP + H+  (cytosol)